Systemic lupus erythematosus - Rhinolophus hipposideros (lesser horseshoe bat)
KEGG pathway rhii05322
Organism: Rhinolophus hipposideros (lesser horseshoe bat) (Eukaryotes > Animals > Mammals > Chiroptera)
Derived from the reference map by orthology, which does not show that the pathway is active here.
Only part of this genome's gene assignments is listed here.
Class: Human Diseases > Immune disease

[Interactions and regulation (reference wiring, genes placed by orthology)]
- The complex of C1S + C1QA + C1R activates C2.
- C2 activates C3.

[Genes]
- C1R (308502788): complement component 1, r subcomponent [K01330; EC 3.4.21.41]
- C1S (308502789): complement component 1, s subcomponent [K01331; EC 3.4.21.42]
- C2 (308493148): complement component 2 [K01332; EC 3.4.21.43]
- TNF (308492144): tumor necrosis factor superfamily, member 2 [K03156]
- CD40 (308490872): tumor necrosis factor receptor superfamily member 5 [K03160]
- C1QA (308500386): complement C1q subcomponent subunit A [K03986]
- C3 (308508757): complement component 3 [K03990]
- C7 (308500185): complement component 7 [K03996]
- C8A (308500982): complement component 8 subunit alpha [K03997]
- C8B (308501044): complement component 8 subunit beta [K03998]
- C8G (308504961): complement component 8 subunit gamma [K03999]
- C9 (308499770): complement component 9 [K04000]
- IFNG (308502196): interferon gamma [K04687]
- GRIN2A (308493760): glutamate receptor ionotropic, NMDA 2A [K05209]
- IL10 (308487550): interleukin 10 [K05443]
- ACTN4 (308490143): actinin alpha 1/4 [K05699]
- ACTN1 (308497761): actinin alpha 1/4 [K05699]
- LOC308487471 (308487471): low affinity immunoglobulin gamma Fc receptor III [K06463]
- CD28 (308498512): CD28 antigen [K06470]
- FCGR1A (308487440): high affinity immunoglobulin gamma Fc receptor I [K06498]
- LOC308487987 (308487987): small nuclear ribonucleoprotein B and B' [K11086]
- SNRPB (308490927): small nuclear ribonucleoprotein B and B' [K11086]
- LOC308489813 (308489813): small nuclear ribonucleoprotein D1 [K11087]
- SNRPD1 (308510031): small nuclear ribonucleoprotein D1 [K11087]
- RO60 (308493262): 60 kDa SS-A/Ro ribonucleoprotein [K11089]
- LOC308487140 (308487140): histone H2B [K11252]
- LOC308487319 (308487319): histone H2B [K11252]
- LOC308487442 (308487442): histone H2B [K11252]
- LOC308487485 (308487485): histone H2B [K11252]
- LOC308487690 (308487690): histone H2B [K11252]
- LOC308487774 (308487774): histone H2B [K11252]
- LOC308487775 (308487775): histone H2B [K11252]
- H2BK1 (308492933): histone H2B [K11252]
- LOC308495009 (308495009): histone H2B [K11252]
- LOC308495010 (308495010): histone H2B [K11252]
- LOC308495011 (308495011): histone H2B [K11252]
- LOC308495013 (308495013): histone H2B [K11252]
- LOC308495707 (308495707): histone H2B [K11252]
- LOC308495708 (308495708): histone H2B [K11252]
- LOC308499751 (308499751): histone H2B [K11252]
- LOC308510706 (308510706): histone H2B [K11252]
- LOC308510707 (308510707): histone H2B [K11252]
- LOC308510708 (308510708): histone H2B [K11252]
- LOC308510709 (308510709): histone H2B [K11252]
- LOC308510710 (308510710): histone H2B [K11252]
- LOC308510711 (308510711): histone H2B [K11252]
- LOC308510712 (308510712): histone H2B [K11252]
- LOC308510713 (308510713): histone H2B [K11252]
- LOC308510714 (308510714): histone H2B [K11252]
- LOC308510715 (308510715): histone H2B [K11252]
- LOC308510716 (308510716): histone H2B [K11252]
- LOC308487145 (308487145): histone H3 [K11253]
- LOC308487441 (308487441): histone H3 [K11253]
- LOC308487761 (308487761): histone H3 [K11253]
- H3-3B (308488301): histone H3 [K11253]
- LOC308490718 (308490718): histone H3 [K11253]
- H3-4 (308491789): histone H3 [K11253]
- H3-3A (308493362): histone H3 [K11253]
- LOC308493556 (308493556): histone H3 [K11253]
- LOC308494899 (308494899): histone H3 [K11253]
- LOC308497623 (308497623): histone H3 [K11253]
- LOC308497887 (308497887): histone H3 [K11253]
- LOC308499040 (308499040): histone H3 [K11253]
- LOC308500570 (308500570): histone H3 [K11253]
- LOC308505905 (308505905): histone H3 [K11253]
- LOC308506644 (308506644): histone H3 [K11253]
- LOC308506710 (308506710): histone H3 [K11253]
- LOC308510685 (308510685): histone H3 [K11253]
- H3C2 (308510686): histone H3 [K11253]
- LOC308510688 (308510688): histone H3 [K11253]
- LOC308510689 (308510689): histone H3 [K11253]
- LOC308510690 (308510690): histone H3 [K11253]
- H3C1 (308510691): histone H3 [K11253]
- LOC308510692 (308510692): histone H3 [K11253]
- LOC308510693 (308510693): histone H3 [K11253]
- LOC308510694 (308510694): histone H3 [K11253]
